Pathway: Thiamine metabolism - Neoehrlichia mikurensis
KEGG pathway nmik00730
Organism: Neoehrlichia mikurensis (Prokaryotes > Bacteria > Alphaproteobacteria > Neoehrlichia)
The steps and any description are KEGG's general ones. This genome's genes are matched to them by orthology.
Class: Metabolism > Metabolism of cofactors and vitamins

Reactions
1-Deoxy-D-xylulose 5-phosphate + Iminoglycine + Thiocarboxy-[sulfur-carrier protein] => 2-[(2R,5Z)-2-Carboxy-4-methylthiazol-5(2H)-ylidene]ethyl phosphate. 1-Deoxy-D-xylulose 5-phosphate + Iminoglycine + Thiocarboxy-[sulfur-carrier protein] <=> 2-[(2R,5Z)-2-Carboxy-4-methylthiazol-5(2H)-ylidene]ethyl phosphate + Sulfur-carrier protein + 2 H2O (R10247, EC 2.8.1.10). Catalysed by thiazole synthase: LUA81_02710.
Aminoimidazole ribotide => 4-Amino-2-methyl-5-(phosphooxymethyl)pyrimidine. Aminoimidazole ribotide + S-Adenosyl-L-methionine <=> 4-Amino-2-methyl-5-(phosphooxymethyl)pyrimidine + 5'-Deoxyadenosine + L-Methionine + Formate + CO (R03472, EC 4.1.99.17). Catalysed by phosphomethylpyrimidine synthase: thiC (LUA81_03570).
4-Amino-2-methyl-5-(phosphooxymethyl)pyrimidine => 4-Amino-5-hydroxymethyl-2-methylpyrimidine diphosphate. ATP + 4-Amino-2-methyl-5-(phosphooxymethyl)pyrimidine <=> ADP + 4-Amino-5-hydroxymethyl-2-methylpyrimidine diphosphate (R04509, EC 2.7.4.7). Catalysed by hydroxymethylpyrimidine/phosphomethylpyrimidine kinase: thiD (LUA81_03095).
Glycine => Iminoglycine. Glycine + Oxygen <=> Iminoglycine + Hydrogen peroxide (R07463, EC 1.4.3.19). Catalysed by glycine oxidase: LUA81_00295.
4-Amino-5-hydroxymethyl-2-methylpyrimidine => 4-Amino-2-methyl-5-(phosphooxymethyl)pyrimidine. ATP + 4-Amino-5-hydroxymethyl-2-methylpyrimidine <=> ADP + 4-Amino-2-methyl-5-(phosphooxymethyl)pyrimidine (R03471, EC 2.7.1.49). Catalysed by hydroxymethylpyrimidine/phosphomethylpyrimidine kinase: thiD.
Thiamin diphosphate => Thiamin triphosphate. Thiamin diphosphate + ADP <=> Thiamin triphosphate + AMP (R11319, EC 2.7.4.3). Catalysed by adenylate kinase: LUA81_00400.
[Enzyme]-cysteine + L-Cysteine => [Enzyme]-S-sulfanylcysteine. [Enzyme]-cysteine + L-Cysteine <=> [Enzyme]-S-sulfanylcysteine + L-Alanine (R07460, EC 2.8.1.7). Catalysed by cysteine desulfurase: LUA81_04665, LUA81_04670.
